# LOC107431760 targets

Organism: Ziziphus jujuba
Source: PlantRegMap
Method: promoter scan with the factor's binding motif, no further support

Genes with the motif in their promoter (294):
LOC107403306 LOC107403710 LOC107403726 LOC107404078 LOC107404457 LOC107404511 LOC107404613 LOC107404728 LOC107404889 LOC107405034 LOC107405071 LOC107405074 LOC107405084 LOC107405290 LOC107405389 LOC107405475 LOC107405476 LOC107405537 LOC107405556 LOC107405568 LOC107405730 LOC107405767 LOC107405889 LOC107405970 LOC107406231
LOC107406269 LOC107406571 LOC107406660 LOC107406872 LOC107407096 LOC107407773 LOC107407783 LOC107407846 LOC107407888 LOC107407928 LOC107407958 LOC107407996 LOC107408054 LOC107408070 LOC107408071 LOC107408257 LOC107408272 LOC107408459 LOC107408597 LOC107408677 LOC107408847 LOC107408848 LOC107409010 LOC107409166 LOC107409281
LOC107409502 LOC107410416 LOC107410605 LOC107410642 LOC107410668 LOC107410679 LOC107410799 LOC107410935 LOC107410985 LOC107410990 LOC107411040 LOC107411057 LOC107411288 LOC107411430 LOC107411710 LOC107411723 LOC107411749 LOC107412074 LOC107412082 LOC107412146 LOC107412420 LOC107412553 LOC107412787 LOC107412788 LOC107412795
LOC107412799 LOC107412806 LOC107412808 LOC107412835 LOC107412903 LOC107412912 LOC107413011 LOC107413116 LOC107413325 LOC107413387 LOC107413435 LOC107413498 LOC107413527 LOC107413627 LOC107413644 LOC107413712 LOC107413903 LOC107414035 LOC107414039 LOC107414053 LOC107414073 LOC107414151 LOC107414161 LOC107414199 LOC107414245
LOC107414267 LOC107414301 LOC107414367 LOC107414518 LOC107414522 LOC107414889 LOC107414906 LOC107414920 LOC107414924 LOC107414989 LOC107415066 LOC107415105 LOC107415106 LOC107415484 LOC107415726 LOC107416670 LOC107416741 LOC107416743 LOC107416813 LOC107416839 LOC107416996 LOC107417024 LOC107417192 LOC107417222 LOC107417376
LOC107417637 LOC107417754 LOC107417809 LOC107417843 LOC107417852 LOC107417962 LOC107418011 LOC107418097 LOC107418244 LOC107418254 LOC107418305 LOC107418411 LOC107418443 LOC107418554 LOC107418632 LOC107418665 LOC107418825 LOC107418836 LOC107418946 LOC107418956 LOC107418988 LOC107419016 LOC107419086 LOC107419089 LOC107419416
LOC107419502 LOC107419570 LOC107419601 LOC107419675 LOC107419696 LOC107419780 LOC107420005 LOC107420050 LOC107420085 LOC107420137 LOC107420144 LOC107420207 LOC107420318 LOC107420405 LOC107420732 LOC107420890 LOC107421016 LOC107421047 LOC107421240 LOC107421307 LOC107421476 LOC107421601 LOC107421644 LOC107421664 LOC107421672
LOC107421704 LOC107422020 LOC107422022 LOC107422267 LOC107422329 LOC107422330 LOC107422374 LOC107422404 LOC107422526 LOC107422591 LOC107422599 LOC107422610 LOC107422691 LOC107422770 LOC107422929 LOC107423301 LOC107423376 LOC107423397 LOC107423516 LOC107423817 LOC107424059 LOC107424061 LOC107424136 LOC107424378 LOC107424397
LOC107424800 LOC107424839 LOC107424970 LOC107425560 LOC107425671 LOC107425740 LOC107425765 LOC107425832 LOC107426207 LOC107426261 LOC107426501 LOC107426934 LOC107427253 LOC107427306 LOC107427329 LOC107427355 LOC107427465 LOC107427545 LOC107427617 LOC107427788 LOC107427896 LOC107427907 LOC107427971 LOC107428184 LOC107428455
LOC107428923 LOC107428942 LOC107428956 LOC107428968 LOC107429164 LOC107429226 LOC107429251 LOC107429336 LOC107429559 LOC107429751 LOC107429802 LOC107429815 LOC107430243 LOC107430351 LOC107430461 LOC107430537 LOC107430776 LOC107430892 LOC107430917 LOC107430923 LOC107431246 LOC107431536 LOC107431739 LOC107431745 LOC107432081
LOC107432129 LOC107432229 LOC107432281 LOC107432292 LOC107432295 LOC107432466 LOC107432560 LOC107432811 LOC107432927 LOC107433031 LOC107433077 LOC107433110 LOC107433160 LOC107433188 LOC107433328 LOC107433486 LOC107433670 LOC107433953 LOC107434069 LOC107434070 LOC107434144 LOC107434307 LOC107434481 LOC107434523 LOC107434531
LOC107434587 LOC107434761 LOC107435040 LOC107435112 LOC107435116 LOC107435256 LOC107435282 LOC107435304 LOC107435338 LOC107435389 LOC107435499 LOC107435505 LOC107435603 LOC107435620 LOC107435845 LOC107435981 LOC107436000 TRNAF-GAA TRNAS-AGA

Product: protein tesmin/TSO1-like CXC 5
